WNT2
Organism: Callithrix jacchus
Protein name: Protein Wnt-2

Receptors in cell-cell communication lists:
- FZD1: listed by ConnectomeDB2025; inferred from the human pair; PMID 10557084
- FZD2: listed by ConnectomeDB2025; inferred from the human pair; PMID 32766155
- FZD4: listed by ConnectomeDB2025; inferred from the human pair; PMID 18302287
- FZD5: listed by ConnectomeDB2025; inferred from the human pair; PMID 11092808
- FZD6: listed by ConnectomeDB2025; inferred from the human pair; PMID 24873871
- FZD8: listed by ConnectomeDB2025; inferred from the human pair; PMID 23815780
- FZD9: listed by ConnectomeDB2025; inferred from the human pair; PMID 12138115
- LRP5: listed by ConnectomeDB2025; inferred from the human pair; PMID 33545636
- LRP6: listed by ConnectomeDB2025; inferred from the human pair; PMID 20713706